MapMan bin: Protein homeostasis > ubiquitin-proteasome system > ubiquitin-fold protein conjugation > SUMO conjugation (sumoylation) > SUMO activating E1 heterodimer
Species: Oropetium thomaeum
Database: MapMan bin assignment (PLAZA 5.0)
Identifier: 19.2.2.2.2
Parent bin: Protein homeostasis > ubiquitin-proteasome system > ubiquitin-fold protein conjugation > SUMO conjugation (sumoylation)
Child terms with annotated genes: Protein homeostasis > ubiquitin-proteasome system > ubiquitin-fold protein conjugation > SUMO conjugation (sumoylation) > SUMO activating E1 heterodimer > small component SAE1 (1); Protein homeostasis > ubiquitin-proteasome system > ubiquitin-fold protein conjugation > SUMO conjugation (sumoylation) > SUMO activating E1 heterodimer > large component SAE2 (3)

Protein homeostasis > ubiquitin-proteasome system > ubiquitin-fold protein conjugation > SUMO conjugation (sumoylation) > SUMO activating E1 heterodimer > small component SAE1 (1):
Ot_Chr1_g24887

Protein homeostasis > ubiquitin-proteasome system > ubiquitin-fold protein conjugation > SUMO conjugation (sumoylation) > SUMO activating E1 heterodimer > large component SAE2 (3):
Ot_Chr7_gn37997, Ot_Chr7_gn37998, Ot_Un45_g27032
